MapMan bin: Vesicle trafficking > post-Golgi trafficking > target membrane fusion > regulation > tethering factor (TNO1)
Species: Elaeis guineensis
Database: MapMan bin assignment (PLAZA 5.0)
Identifier: 22.3.5.2.2
Parent bin: Vesicle trafficking > post-Golgi trafficking > target membrane fusion > regulation

Genes assigned to this bin (1):
- p5.00_sc00117_p0036
